L-leucine biosynthesis in Cupriavidus agavae

Class: Amino-acid biosynthesis. Proteins placed by automatic annotation (unreviewed entries).

Sub-pathway: L-leucine from 3-methyl-2-oxobutanoate
Step 1 of 4: 2-isopropylmalate synthase (EC 2.3.3.13). Genes: leuA (EV147_4382, A0A4Q7RJ51), leuA (EV147_1734, A0A4Q7S8D0)
  3-methyl-2-oxobutanoate + acetyl-CoA + H2O = (2S)-2-isopropylmalate + CoA + H(+) [RHEA:21524]
Step 2 of 4: 3-isopropylmalate dehydratase (EC 4.2.1.33). Genes: leuD (EV147_4361, A0A4Q7RFA3), leuD (EV147_3530, A0A4Q7RT79), leuC (EV147_3531, A0A4Q7RV56), leuC (EV147_0585, A0A4Q7S5C1), leuD (EV147_0587, A0A4Q7S5N7)
  (2R,3S)-3-isopropylmalate = (2S)-2-isopropylmalate [RHEA:32287]
Step 3 of 4: 3-isopropylmalate dehydrogenase (EC 1.1.1.85). Genes: leuB (EV147_0588, A0A4Q7S5C6)
  (2R,3S)-3-isopropylmalate + NAD(+) = 4-methyl-2-oxopentanoate + CO2 + NADH [RHEA:32271]
Step 4 of 4: branched-chain-amino-acid transaminase (EC 2.6.1.42). Genes: ilvE (EV147_2095, A0A4Q7SBK5)
  L-isoleucine + 2-oxoglutarate = (S)-3-methyl-2-oxopentanoate + L-glutamate [RHEA:24801]
  L-valine + 2-oxoglutarate = 3-methyl-2-oxobutanoate + L-glutamate [RHEA:24813]
  L-leucine + 2-oxoglutarate = 4-methyl-2-oxopentanoate + L-glutamate [RHEA:18321]
